L-histidine degradation into L-glutamate in Cryobacterium suzukii

Class: Amino-acid degradation. Proteins placed by automatic annotation (unreviewed entries).

Sub-pathway: N-formimidoyl-L-glutamate from L-histidine
Step 1 of 3: histidine ammonia-lyase (EC 4.3.1.3). Genes: hutH (E3T39_00100, A0A4R9AJW5)
  L-histidine = trans-urocanate + NH4(+) [RHEA:21232]
Step 2 of 3: urocanate hydratase (EC 4.2.1.49). Genes: hutU (E3T39_11010, A0A4R9ADN3)
  4-imidazolone-5-propanoate = trans-urocanate + H2O [RHEA:13101]
Step 3 of 3: imidazolonepropionase (EC 3.5.2.7). Genes: hutI (E3T39_11025, A0A4V3ISG0)
  4-imidazolone-5-propanoate + H2O = N-formimidoyl-L-glutamate [RHEA:23660]
